Organism: Pseudomonas mosselii. Proteins placed by automatic annotation (unreviewed entries).

Sub-pathway: CDP-diacylglycerol from sn-glycerol 3-phosphate
Step 1 of 3: glycerol-3-phosphate 1-O-acyltransferase (EC 2.3.1.15). Genes: plsB (FEM01_06925, A0A5R8ZCJ6)
  sn-glycerol 3-phosphate + an acyl-CoA = a 1-acyl-sn-glycero-3-phosphate + CoA [RHEA:15325]
Step 2 of 3: 1-acylglycerol-3-phosphate O-acyltransferase (EC 2.3.1.51). Genes: FEM01_10990 (A0A5R8Z5M3)
  a 1-acyl-sn-glycero-3-phosphate + an acyl-CoA = a 1,2-diacyl-sn-glycero-3-phosphate + CoA [RHEA:19709]
Step 3 of 3: phosphatidate cytidylyltransferase (EC 2.7.7.41). Genes: FEM01_06815 (A0A5R8ZBL0)
  a 1,2-diacyl-sn-glycero-3-phosphate + CTP + H(+) = a CDP-1,2-diacyl-sn-glycerol + diphosphate [RHEA:16229]

Pathway: CDP-diacylglycerol biosynthesis (phospholipid metabolism) in Pseudomonas mosselii.
